Acetoin degradation in Desulfuribacillus stibiiarsenatis

Class: Ketone degradation. Proteins placed by automatic annotation (unreviewed entries).

Other members. Genes: BHU72_01525 (A0A1E5LA67)
